Phenylalanine metabolism - Candidatus Methylacidiphilum fumarolicum
KEGG pathway mfh00360
Organism: Candidatus Methylacidiphilum fumarolicum (Prokaryotes > Bacteria > Verrucomicrobiota > Methylacidiphilum)
The steps and any description are KEGG's general ones. This genome's genes are matched to them by orthology.
Class: Metabolism > Amino acid metabolism

## Reactions
* trans-Cinnamate => cis-3-(3-Carboxyethenyl)-3,5-cyclohexadiene-1,2-diol. trans-Cinnamate + Oxygen + NADH + H+ <=> cis-3-(3-Carboxyethenyl)-3,5-cyclohexadiene-1,2-diol + NAD+ (R06783, EC 1.14.12.19). Catalysed by 3-phenylpropionate/trans-cinnamate dioxygenase ferredoxin reductase component: MFUM_1523.
* Phenylpropanoate => cis-3-(Carboxy-ethyl)-3,5-cyclo-hexadiene-1,2-diol. Phenylpropanoate + Oxygen + NADH + H+ <=> cis-3-(Carboxy-ethyl)-3,5-cyclo-hexadiene-1,2-diol + NAD+ (R06782, EC 1.14.12.19). Catalysed by 3-phenylpropionate/trans-cinnamate dioxygenase ferredoxin reductase component: MFUM_1523.
* Phenylpyruvate <=> L-Phenylalanine. L-Phenylalanine + 2-Oxoglutarate <=> Phenylpyruvate + L-Glutamate (R00694, EC 2.6.1.1, 2.6.1.9). Catalysed by aspartate aminotransferase: aspC (MFUM_1643); histidinol-phosphate aminotransferase: hisC (MFUM_2243).
* Phenylacetaldehyde <=> Phenylacetic acid. Phenylacetaldehyde + NAD+ + H2O <=> Phenylacetic acid + NADH + H+ (R02536, EC 1.2.1.39). Catalysed by phenylacetaldehyde dehydrogenase: dhaS (MFUM_0597), dhaS (MFUM_2408).
* Phenylpyruvate <=> 2-Hydroxy-3-phenylpropenoate (R01378, EC 5.3.2.1). Catalysed by phenylpyruvate tautomerase: MFUM_0129.
